A KEGG organism pathway
Organism: Pseudocoprococcus catus (Prokaryotes > Bacteria > Clostridia > Pseudocoprococcus)
Genes are placed on KEGG's reference pathway by orthology. The organism may not use every step.

[Reactions]
- L-Tyrosine => L-Tyrosyl-tRNA(Tyr). ATP + L-Tyrosine + tRNA(Tyr) <=> AMP + Diphosphate + L-Tyrosyl-tRNA(Tyr) (R02918, EC 6.1.1.1). Catalysed by tyrosyl-tRNA synthetase: CC1_01230.
- L-Alanine => L-Alanyl-tRNA. ATP + L-Alanine + tRNA(Ala) <=> AMP + Diphosphate + L-Alanyl-tRNA (R03038, EC 6.1.1.7). Catalysed by alanyl-tRNA synthetase: CC1_17660.
- L-Arginine => L-Arginyl-tRNA(Arg). ATP + L-Arginine + tRNA(Arg) <=> AMP + Diphosphate + L-Arginyl-tRNA(Arg) (R03646, EC 6.1.1.19). Catalysed by arginyl-tRNA synthetase: CC1_05010.
- L-Asparagine => L-Asparaginyl-tRNA(Asn). ATP + L-Asparagine + tRNA(Asn) <=> AMP + Diphosphate + L-Asparaginyl-tRNA(Asn) (R03648, EC 6.1.1.22). Catalysed by asparaginyl-tRNA synthetase: CC1_28500.
- L-Asparaginyl-tRNA(Asn) => L-Aspartyl-tRNA(Asn). L-Asparaginyl-tRNA(Asn) + L-Glutamate + Orthophosphate + ADP <=> L-Aspartyl-tRNA(Asn) + L-Glutamine + ATP + H2O (R04212, EC 6.3.5.6). Catalysed by aspartyl-tRNA(Asn)/glutamyl-tRNA(Gln) amidotransferase subunit A: CC1_03300; aspartyl-tRNA(Asn)/glutamyl-tRNA(Gln) amidotransferase subunit B: CC1_03310; aspartyl-tRNA(Asn)/glutamyl-tRNA(Gln) amidotransferase subunit C: CC1_03290.
- L-Cysteine => L-Cysteinyl-tRNA(Cys). ATP + L-Cysteine + tRNA(Cys) <=> AMP + Diphosphate + L-Cysteinyl-tRNA(Cys) (R03650, EC 6.1.1.16). Catalysed by cysteinyl-tRNA synthetase: CC1_20420.
- L-Glutamate => L-Glutamyl-tRNA(Gln). ATP + L-Glutamate + tRNA(Gln) <=> AMP + Diphosphate + L-Glutamyl-tRNA(Gln) (R03651, EC 6.1.1.24). Catalysed by nondiscriminating glutamyl-tRNA synthetase: CC1_33330.
- L-Glutamine => Glutaminyl-tRNA. ATP + L-Glutamine + tRNA(Gln) <=> AMP + Diphosphate + Glutaminyl-tRNA (R03652, EC 6.1.1.18). Catalysed by glutaminyl-tRNA synthetase: CC1_20370.
- Glutaminyl-tRNA => L-Glutamyl-tRNA(Gln). Glutaminyl-tRNA + L-Glutamate + Orthophosphate + ADP <=> L-Glutamyl-tRNA(Gln) + L-Glutamine + ATP + H2O (R03905, EC 6.3.5.7). Catalysed by aspartyl-tRNA(Asn)/glutamyl-tRNA(Gln) amidotransferase subunit A: CC1_03300; aspartyl-tRNA(Asn)/glutamyl-tRNA(Gln) amidotransferase subunit B: CC1_03310; aspartyl-tRNA(Asn)/glutamyl-tRNA(Gln) amidotransferase subunit C: CC1_03290.
- Glycine => Glycyl-tRNA(Gly). ATP + Glycine + tRNA(Gly) <=> AMP + Diphosphate + Glycyl-tRNA(Gly) (R03654, EC 6.1.1.14). Catalysed by glycyl-tRNA synthetase: CC1_20280.
- L-Histidine => L-Histidyl-tRNA(His). ATP + L-Histidine + tRNA(His) <=> AMP + Diphosphate + L-Histidyl-tRNA(His) (R03655, EC 6.1.1.21). Catalysed by histidyl-tRNA synthetase: CC1_33800.
- L-Isoleucine => L-Isoleucyl-tRNA(Ile). ATP + L-Isoleucine + tRNA(Ile) <=> AMP + Diphosphate + L-Isoleucyl-tRNA(Ile) (R03656, EC 6.1.1.5). Catalysed by isoleucyl-tRNA synthetase: CC1_28250.
- L-Leucine => L-Leucyl-tRNA. ATP + L-Leucine + tRNA(Leu) <=> AMP + Diphosphate + L-Leucyl-tRNA (R03657, EC 6.1.1.4). Catalysed by leucyl-tRNA synthetase: CC1_19310.
- L-Methionine => L-Methionyl-tRNA. ATP + L-Methionine + tRNA(Met) <=> AMP + Diphosphate + L-Methionyl-tRNA (R03659, EC 6.1.1.10). Catalysed by methionyl-tRNA synthetase: CC1_05190.
- L-Methionyl-tRNA + 10-Formyltetrahydrofolate <=> Tetrahydrofolate + N-Formylmethionyl-tRNA (R03940, EC 2.1.2.9). Catalysed by methionyl-tRNA formyltransferase: CC1_25070.
- L-Phenylalanine => L-Phenylalanyl-tRNA(Phe). ATP + L-Phenylalanine + tRNA(Phe) <=> AMP + Diphosphate + L-Phenylalanyl-tRNA(Phe) (R03660, EC 6.1.1.20). Catalysed by phenylalanyl-tRNA synthetase alpha chain: CC1_19870.
- L-Proline => L-Prolyl-tRNA(Pro). ATP + L-Proline + tRNA(Pro) <=> AMP + Diphosphate + L-Prolyl-tRNA(Pro) (R03661, EC 6.1.1.15). Catalysed by prolyl-tRNA synthetase: CC1_15720.
- L-Serine => L-Seryl-tRNA(Ser). ATP + L-Serine + tRNA(Ser) <=> AMP + Diphosphate + L-Seryl-tRNA(Ser) (R03662, EC 6.1.1.11). Catalysed by seryl-tRNA synthetase: CC1_25520.
- L-Threonine => L-Threonyl-tRNA(Thr). ATP + L-Threonine + tRNA(Thr) <=> AMP + Diphosphate + L-Threonyl-tRNA(Thr) (R03663, EC 6.1.1.3). Catalysed by threonyl-tRNA synthetase: CC1_03820.
- L-Tryptophan => L-Tryptophanyl-tRNA(Trp). ATP + L-Tryptophan + tRNA(Trp) <=> AMP + Diphosphate + L-Tryptophanyl-tRNA(Trp) (R03664, EC 6.1.1.2). Catalysed by tryptophanyl-tRNA synthetase: CC1_29760.
- L-Valine => L-Valyl-tRNA(Val). ATP + L-Valine + tRNA(Val) <=> AMP + Diphosphate + L-Valyl-tRNA(Val) (R03665, EC 6.1.1.9). Catalysed by valyl-tRNA synthetase: CC1_14550.
- L-Aspartate => L-Aspartyl-tRNA(Asp). tRNA(Asp) + L-Aspartate + ATP <=> L-Aspartyl-tRNA(Asp) + Diphosphate + AMP (R05577, EC 6.1.1.12). Catalysed by aspartyl-tRNA synthetase: CC1_01280, CC1_33810.
- L-Glutamate => L-Glutamyl-tRNA(Glu). tRNA(Glu) + L-Glutamate + ATP <=> L-Glutamyl-tRNA(Glu) + Diphosphate + AMP (R05578, EC 6.1.1.17, 6.1.1.24). Catalysed by glutamyl-tRNA synthetase: CC1_33330.
- L-Serine => L-Seryl-tRNA(Sec). ATP + L-Serine + tRNA(Sec) <=> AMP + Diphosphate + L-Seryl-tRNA(Sec) (R08218, EC 6.1.1.11). Catalysed by seryl-tRNA synthetase: CC1_25520.

[Other genes on the map]
- CC1_T_34650: CC1_T_34650 [K14219]
- CC1_T_34760: CC1_T_34760 [K14219]
- CC1_T_34910: CC1_T_34910 [K14219]
- CC1_T_34930: CC1_T_34930 [K14219]
- CC1_T_34690: CC1_T_34690 [K14221]
- CC1_T_34880: CC1_T_34880 [K14221]
- CC1_T_34600: CC1_T_34600 [K14222]
- CC1_T_34620: CC1_T_34620 [K14223]
- CC1_T_34950: CC1_T_34950 [K14223]
- CC1_T_34660: CC1_T_34660 [K14224]
- CC1_T_34580: CC1_T_34580 [K14225]
- CC1_T_34590: CC1_T_34590 [K14225]
- CC1_T_34810: CC1_T_34810 [K14225]
- CC1_T_34820: CC1_T_34820 [K14225]
- CC1_T_34830: CC1_T_34830 [K14225]
- CC1_T_34850: CC1_T_34850 [K14225]
- CC1_T_34940: CC1_T_34940 [K14226]
- CC1_T_34550: CC1_T_34550 [K14228]
- CC1_T_34670: CC1_T_34670 [K14228]
- CC1_T_34780: CC1_T_34780 [K14228]
- CC1_T_34790: CC1_T_34790 [K14228]
- CC1_T_34900: CC1_T_34900 [K14228]
- CC1_T_34970: CC1_T_34970 [K14228]
- CC1_T_34540: CC1_T_34540 [K14229]
- CC1_T_34750: CC1_T_34750 [K14229]
- CC1_T_34960: CC1_T_34960 [K14229]
- CC1_T_34610: CC1_T_34610 [K14230]
- CC1_T_34730: CC1_T_34730 [K14230]
- CC1_T_34870: CC1_T_34870 [K14230]
- CC1_T_34570: CC1_T_34570 [K14231]
- CC1_T_34740: CC1_T_34740 [K14231]
- CC1_T_34680: CC1_T_34680 [K14232]
- CC1_T_34920: CC1_T_34920 [K14232]
- CC1_T_34630: CC1_T_34630 [K14233]
- CC1_T_34640: CC1_T_34640 [K14233]
- CC1_T_34800: CC1_T_34800 [K14233]
- CC1_T_34980: CC1_T_34980 [K14233]
- CC1_T_34530: CC1_T_34530 [K14234]
- CC1_T_34710: CC1_T_34710 [K14234]
- CC1_T_34840: CC1_T_34840 [K14234]
- CC1_T_34860: CC1_T_34860 [K14234]
- CC1_T_34770: CC1_T_34770 [K14235]
- CC1_T_34560: CC1_T_34560 [K14236]
- CC1_T_34720: CC1_T_34720 [K14236]
- CC1_T_34700: CC1_T_34700 [K14237]
- CC1_T_34890: CC1_T_34890 [K14237]

The pathway described above: Aminoacyl-tRNA biosynthesis - Pseudocoprococcus catus
KEGG pathway cct00970
Class: Genetic Information Processing > Translation
